Ectoine biosynthesis in Amycolatopsis albispora

Class: Amine and polyamine biosynthesis. Proteins placed by automatic annotation (unreviewed entries).

Sub-pathway: L-ectoine from L-aspartate 4-semialdehyde
Step 1 of 3: diaminobutyrate--2-oxoglutarate transaminase (EC 2.6.1.76). Genes: A4R43_26280 (A0A344LL82)
  L-2,4-diaminobutanoate + 2-oxoglutarate = L-aspartate 4-semialdehyde + L-glutamate [RHEA:11160]
Step 2 of 3: diaminobutyrate acetyltransferase (EC 2.3.1.178). Genes: ectA (A4R43_26285, A0A344LBZ3)
  L-2,4-diaminobutanoate + acetyl-CoA = (2S)-4-acetamido-2-aminobutanoate + CoA + H(+) [RHEA:16901]
Step 3 of 3: ectoine synthase (EC 4.2.1.108). Genes: ectC (A4R43_26275, A0A344LBZ2)
  (2S)-4-acetamido-2-aminobutanoate = L-ectoine + H2O [RHEA:17281]
